Pathway: Cationic antimicrobial peptide (CAMP) resistance - Paraclostridium sordellii
KEGG pathway psor01503
Organism: Paraclostridium sordellii (Prokaryotes > Bacteria > Clostridia > Paraclostridium)
Derived from the reference map by orthology, which does not show that the pathway is active here.
Only part of this genome's gene assignments is listed here.
Class: Human Diseases > Drug resistance: antimicrobial

Interactions and regulation (reference wiring, genes placed by orthology):
Key: -> activation, -| inhibition, => induced expression, =| repressed expression, --- binding, -+- dissociation, ..> indirect effect, -/- lost interaction, ... state change.
RSJ16_08260 [aur] -| LL-37
RSJ16_04135 [dltC] --- D-Alanine

Genes:
RSJ16_08260: hypothetical protein [K01401; EC 3.4.24.29]
RSJ16_00965: N-acetylmuramoyl-L-alanine amidase CwlD [K01448; EC 3.5.1.28]
RSJ16_05250: hypothetical protein [K01448; EC 3.5.1.28]
RSJ16_05630: hypothetical protein [K01448; EC 3.5.1.28]
RSJ16_06210: hypothetical protein [K01448; EC 3.5.1.28]
RSJ16_07465: hypothetical protein [K01448; EC 3.5.1.28]
RSJ16_08700: hypothetical protein [K01448; EC 3.5.1.28]
RSJ16_15230: hypothetical protein [K01448; EC 3.5.1.28]
RSJ16_15305: hypothetical protein [K01448; EC 3.5.1.28]
RSJ16_15555: N-acetylmuramoyl-L-alanine amidase [K01448; EC 3.5.1.28]
RSJ16_04125: D-alanine--poly(phosphoribitol) ligase [K03367; EC 6.1.1.13]
RSJ16_04120: D-alanyl-lipoteichoic acid biosynthesis protein DltD [K03740]
RSJ16_04135: D-alanine--poly(phosphoribitol) ligase subunit 2 [K14188; EC 6.1.1.13]
RSJ16_15820: hypothetical protein [K14205; EC 2.3.2.3]
